Carbohydrate-active enzymes of one genome, by CAZy family (locus or protein name [GenBank protein]).
Glycoside Hydrolases (GH) in 89 proteins; GlycosylTransferases (GT) in 35 proteins; Polysaccharide Lyases (PL) in 6 proteins; Carbohydrate Esterases (CE) in 5 proteins; Carbohydrate-Binding Modules (CBM) in 9 proteins

GH2
  AI2BBH_10670 [BCG54021.1]
  AI2BBH_05050 [BCG53459.1]
  AI2BBH_01160 (fragment) [BCG53070.1]
  AI2BBH_16580 [BCG54612.1]
  AI2BBH_06080 [BCG53562.1]
  AI2BBH_21910 [BCG55145.1]
  AI2BBH_15140 (fragment) [BCG54468.1]
GH3
  AI2BBH_16020 [BCG54556.1]
  AI2BBH_04740 [BCG53428.1]
GH20
  AI2BBH_23540 [BCG55308.1]
  AI2BBH_10150 [BCG53969.1]
  AI2BBH_23470 [BCG55301.1]
GH23
  AI2BBH_00640 [BCG53018.1]
  AI2BBH_02410 [BCG53195.1]
GH23+CBM50
  AI2BBH_20720 [BCG55026.1]
GH24
  AI2BBH_22100 [BCG55164.1]
GH25
  AI2BBH_17890 [BCG54743.1]
GH28
  AI2BBH_05140 [BCG53468.1]
  AI2BBH_05070 [BCG53461.1]
  AI2BBH_05120 [BCG53466.1]
  AI2BBH_05090 (fragment) [BCG53463.1]
  AI2BBH_05080 [BCG53462.1]
GH29
  AI2BBH_04280 [BCG53382.1]
  AI2BBH_22490 [BCG55203.1]
  AI2BBH_11500 [BCG54104.1]
  AI2BBH_03120 [BCG53266.1]
  AI2BBH_09560 [BCG53910.1]
GH31
  AI2BBH_04920 [BCG53446.1]
  AI2BBH_02830 [BCG53237.1]
GH36
  AI2BBH_16820 [BCG54636.1]
  AI2BBH_03470 [BCG53301.1]
  AI2BBH_01390 [BCG53093.1]
  AI2BBH_23790 [BCG55333.1]
GH37
  AI2BBH_09150 [BCG53869.1]
  AI2BBH_09140 [BCG53868.1]
GH39
  AI2BBH_07110 (Xynb2) [BCG53665.1]
GH43
  AI2BBH_10170 [BCG53971.1]
  AI2BBH_01380 [BCG53092.1]
GH57
  AI2BBH_05310 [BCG53485.1]
GH73+CBM50+CBM50
  AI2BBH_14250 [BCG54379.1]
GH78
  AI2BBH_02240 [BCG53178.1]
  AI2BBH_08830 [BCG53837.1]
  AI2BBH_20810 (Ram2) [BCG55035.1]
  AI2BBH_16590 [BCG54613.1]
  AI2BBH_15740 [BCG54528.1]
  AI2BBH_04880 [BCG53442.1]
  AI2BBH_15750 [BCG54529.1]
GH88
  AI2BBH_09480 [BCG53902.1]
GH92
  AI2BBH_11480 [BCG54102.1]
  AI2BBH_09630 [BCG53917.1]
GH95
  AI2BBH_11520 [BCG54106.1]
  AI2BBH_17420 [BCG54696.1]
GH97
  AI2BBH_12600 (MalZ) [BCG54214.1]
  AI2BBH_15490 (SusB) [BCG54503.1]
  AI2BBH_11560 [BCG54110.1]
GH106
  AI2BBH_04910 [BCG53445.1]
  AI2BBH_19190 (fragment) [BCG54873.1]
  AI2BBH_08450 [BCG53799.1]
  AI2BBH_11940 (fragment) [BCG54148.1]
  AI2BBH_15930 [BCG54547.1]
  AI2BBH_09530 [BCG53907.1]
  AI2BBH_05130 [BCG53467.1]
  AI2BBH_08750 [BCG53829.1]
  AI2BBH_05060 [BCG53460.1]
  AI2BBH_17510 [BCG54705.1]
  AI2BBH_05100 [BCG53464.1]
  AI2BBH_10180 [BCG53972.1]
  AI2BBH_05110 [BCG53465.1]
  AI2BBH_11530 [BCG54107.1]
  AI2BBH_12410 [BCG54195.1]
  AI2BBH_14370 [BCG54391.1]
GH109
  AI2BBH_11470 [BCG54101.1]
GH127
  AI2BBH_03390 (fragment) [BCG53293.1]
  AI2BBH_19370 [BCG54891.1]
GH133
  AI2BBH_05290 [BCG53483.1]
GH137
  AI2BBH_15020 [BCG54456.1]
GH139
  AI2BBH_15340 [BCG54488.1]
GH141
  AI2BBH_08420 [BCG53796.1]
GH156
  AI2BBH_08410 [BCG53795.1]
GH163
  AI2BBH_03660 [BCG53320.1]
GH171
  AI2BBH_23460 [BCG55300.1]
GH172
  AI2BBH_03480 [BCG53302.1]
GH177
  AI2BBH_09650 [BCG53919.1]
  AI2BBH_10660 [BCG54020.1]
GT2
  AI2BBH_07920 [BCG53746.1]
  AI2BBH_07840 [BCG53738.1]
  AI2BBH_11430 [BCG54097.1]
  AI2BBH_15300 [BCG54484.1]
  AI2BBH_07360 [BCG53690.1]
  AI2BBH_07300 [BCG53684.1]
  AI2BBH_07310 [BCG53685.1]
  AI2BBH_20680 [BCG55022.1]
  AI2BBH_01720 [BCG53126.1]
  AI2BBH_02930 [BCG53247.1]
  AI2BBH_01080 [BCG53062.1]
  AI2BBH_11420 [BCG54096.1]
GT3+GT35
  AI2BBH_05280 [BCG53482.1]
GT4
  AI2BBH_01420 (fragment) [BCG53096.1]
  AI2BBH_01400 [BCG53094.1]
  AI2BBH_08880 [BCG53842.1]
  AI2BBH_07860 [BCG53740.1]
  AI2BBH_07320 [BCG53686.1]
  AI2BBH_05300 [BCG53484.1]
GT5
  AI2BBH_14850 (fragment) [BCG54439.1]
GT8
  AI2BBH_07890 [BCG53743.1]
GT9
  AI2BBH_14270 [BCG54381.1]
GT19
  AI2BBH_00790 (LpxB) [BCG53033.1]
GT28
  AI2BBH_03930 (MurG) [BCG53347.1]
GT30
  AI2BBH_08010 [BCG53755.1]
GT51
  AI2BBH_08940 (MtgA) [BCG53848.1]
  AI2BBH_09160 [BCG53870.1]
GT111
  AI2BBH_09520 [BCG53906.1]
GT119
  AI2BBH_16470 [BCG54601.1]
  AI2BBH_03940 (FtsW) [BCG53348.1]
GT122
  AI2BBH_01690 [BCG53123.1]
  AI2BBH_07850 [BCG53739.1]
GTnc
  AI2BBH_14940 [BCG54448.1]
  AI2BBH_07400 [BCG53694.1]
PL8
  AI2BBH_05660 [BCG53520.1]
  AI2BBH_18540 [BCG54808.1]
  AI2BBH_05670 [BCG53521.1]
PL35
  AI2BBH_09490 [BCG53903.1]
PLnc
  AI2BBH_08230 [BCG53777.1]
  AI2BBH_14970 [BCG54451.1]
CE4
  AI2BBH_09260 [BCG53880.1]
CE7
  AI2BBH_12170 [BCG54171.1]
CE9
  AI2BBH_12070 [BCG54161.1]
CE11
  AI2BBH_03840 (FabZ) [BCG53338.1]
CE15
  AI2BBH_01920 [BCG53146.1]
CBM48+GH13
  AI2BBH_00580 (GlgB) [BCG53012.1]
CBM50
  AI2BBH_11370 [BCG54091.1]
  AI2BBH_23810 [BCG55335.1]
CBM67+GH78
  AI2BBH_12180 [BCG54172.1]
  AI2BBH_04710 [BCG53425.1]
  AI2BBH_04140 [BCG53368.1]
  AI2BBH_12200 [BCG54174.1]

Name of this entry: Alistipes indistinctus 2BBH45.